Tetrahydrofolate interconversion in Nitrospirillum amazonense

Class: One-carbon metabolism. Proteins placed by automatic annotation (unreviewed entries).

Member: glycine hydroxymethyltransferase (EC 2.1.2.1); D-alanine 2-hydroxymethyltransferase (EC 2.1.2.7). Genes: glyA (FBZ88_102456, A0A560GB04), glyA (FBZ90_103379, A0A560HEK4)
  (6R)-5,10-methylene-5,6,7,8-tetrahydrofolate + glycine + H2O = (6S)-5,6,7,8-tetrahydrofolate + L-serine [RHEA:15481]
  (6R)-5,10-methylene-5,6,7,8-tetrahydrofolate + D-alanine + H2O = 2-methylserine + (6S)-5,6,7,8-tetrahydrofolate [RHEA:10064]
Member: methylenetetrahydrofolate reductase (NADH) (EC 1.5.1.54); methylenetetrahydrofolate reductase [NAD(P)H] (EC 1.5.1.20). Genes: FBZ88_13141 (A0A560F0N2), FBZ90_12111 (A0A560GME8)
  (6S)-5-methyl-5,6,7,8-tetrahydrofolate + NAD(+) = (6R)-5,10-methylene-5,6,7,8-tetrahydrofolate + NADH + H(+) [RHEA:19821]
Member: methylenetetrahydrofolate dehydrogenase (NADP(+)) (EC 1.5.1.5); methenyltetrahydrofolate cyclohydrolase (EC 3.5.4.9). Genes: folD (FBZ88_11632, A0A560FKS5)
  (6R)-5,10-methylene-5,6,7,8-tetrahydrofolate + NADP(+) = (6R)-5,10-methenyltetrahydrofolate + NADPH [RHEA:22812]
  (6R)-5,10-methenyltetrahydrofolate + H2O = (6R)-10-formyltetrahydrofolate + H(+) [RHEA:23700]
Member: methenyltetrahydrofolate cyclohydrolase (EC 3.5.4.9); methylenetetrahydrofolate dehydrogenase (NADP(+)) (EC 1.5.1.5). Genes: folD (FBZ90_110161, A0A560H075)
  (6R)-5,10-methenyltetrahydrofolate + H2O = (6R)-10-formyltetrahydrofolate + H(+) [RHEA:23700]
  (6R)-5,10-methylene-5,6,7,8-tetrahydrofolate + NADP(+) = (6R)-5,10-methenyltetrahydrofolate + NADPH [RHEA:22812]
